Organism: Schistosoma mattheei. Proteins placed by automatic annotation (unreviewed entries).

Sub-pathway: AMP from adenosine
Step 1 of 1: adenosine kinase (EC 2.7.1.20). Genes: SMTD_LOCUS17429 (A0A183PSU3), SMTD_LOCUS21678 (A0A183Q4Z3)
  adenosine + ATP = AMP + ADP + H(+) [RHEA:20824]

Pathway: AMP biosynthesis via salvage pathway (purine metabolism) in Schistosoma mattheei.
